Glutathione metabolism in Alsobacter soli

Class: Sulfur metabolism. Proteins placed by automatic annotation (unreviewed entries).

Member: glutathione gamma-glutamate hydrolase (EC 3.4.19.13); gamma-glutamyltransferase (EC 2.3.2.2). Genes: ggt (SLNSH_18665, A0A2T1HPF4)
  an S-substituted glutathione + H2O = an S-substituted L-cysteinylglycine + L-glutamate [RHEA:59468]
  glutathione + H2O = L-cysteinylglycine + L-glutamate [RHEA:28807]
  an N-terminal (5-L-glutamyl)-[peptide] + an alpha-amino acid = 5-L-glutamyl amino acid + an N-terminal L-alpha-aminoacyl-[peptide] [RHEA:23904]
